Tetrahydrofolate biosynthesis in Planktotalea frisia

Class: Cofactor biosynthesis. Proteins placed by automatic annotation (unreviewed entries).

Sub-pathway: 7,8-dihydrofolate from 2-amino-4-hydroxy-6-hydroxymethyl-7,8-dihydropteridine diphosphate and 4-aminobenzoate
Step 1 of 2: dihydropteroate synthase (EC 2.5.1.15). Genes: folP (PFRI_13940, A0A1L9NYK2)
  (7,8-dihydropterin-6-yl)methyl diphosphate + 4-aminobenzoate = 7,8-dihydropteroate + diphosphate [RHEA:19949]
Step 2 of 2: tetrahydrofolate synthase (EC 6.3.2.17); dihydrofolate synthase (EC 6.3.2.12). Genes: folC (PFRI_26050, A0A1L9NV30)
  (6S)-5,6,7,8-tetrahydrofolyl-(gamma-L-Glu)(n) + L-glutamate + ATP = (6S)-5,6,7,8-tetrahydrofolyl-(gamma-L-Glu)(n+1) + ADP + phosphate + H(+) [RHEA:10580]
  7,8-dihydropteroate + L-glutamate + ATP = 7,8-dihydrofolate + ADP + phosphate + H(+) [RHEA:23584]
  10-formyltetrahydrofolyl-(gamma-L-Glu)(n) + L-glutamate + ATP = 10-formyltetrahydrofolyl-(gamma-L-Glu)(n+1) + ADP + phosphate + H(+) [RHEA:51904]
  (6R)-5,10-methylenetetrahydrofolyl-(gamma-L-Glu)(n) + L-glutamate + ATP = (6R)-5,10-methylenetetrahydrofolyl-(gamma-L-Glu)(n+1) + ADP + phosphate + H(+) [RHEA:51912]

Not placed at a step:
Other members. Genes: folA (PFRI_30920, A0A1L9NTI5), folK (PFRI_25510, A0A1L9NVH3)
